# Cobalamin transport and metabolism - Hyphomicrobium nitrativorans
KEGG pathway hni04980
Organism: Hyphomicrobium nitrativorans (Prokaryotes > Bacteria > Alphaproteobacteria > Hyphomicrobium)
Derived from the reference map by orthology, which does not show that the pathway is active here.
Class: Organismal Systems > Digestive system

Interactions and regulation (reference wiring, genes placed by orthology)
Key: -> activation, -| inhibition, => induced expression, =| repressed expression, --- binding, -+- dissociation, ..> indirect effect, -/- lost interaction, ... state change.
W911_02425 [MMAB] -> Cob(II)alamin (binding/association)
Cobamide coenzyme -> W911_15050 [MUT]/W911_15055 [MUT]
Cobamide coenzyme --- W911_14120 [MMAA]
W911_14120 [MMAA] --- W911_15050 [MUT]/W911_15055 [MUT]

Genes
W911_02425: cob(I)yrinic acid a,c-diamide adenosyltransferase [K00798; EC 2.5.1.17]
W911_14120: transporter [K07588; EC 3.6.5.-]
W911_15050: methylmalonyl-CoA mutase [K01847; EC 5.4.99.2]
W911_15055: methylmalonyl-CoA mutase [K01847; EC 5.4.99.2]
W911_12340: 5-methyltetrahydrofolate--homocysteine methyltransferase [K00548; EC 2.1.1.13]
